# Riboflavin metabolism - Salinicola sp. JS01
KEGG pathway sajs00740
Organism: Salinicola sp. JS01 (Prokaryotes > Bacteria > other Gammaproteobacteria > Salinicola)
Derived from the reference map by orthology, which does not show that the pathway is active here.
Class: Metabolism > Metabolism of cofactors and vitamins

[Riboflavin biosynthesis, plants and bacteria, GTP => riboflavin/FMN/FAD (module M00125, complete in this genome)]
1. GTP => 2,5-Diamino-6-(5-phospho-D-ribosylamino)pyrimidin-4(3H)-one. GTP + 4 H2O <=> Formate + 2,5-Diamino-6-(5-phospho-D-ribosylamino)pyrimidin-4(3H)-one + 2 Orthophosphate (R00425, EC 3.5.4.25). Catalysed by GTP cyclohydrolase II: ribA (QO259_05195), ribA (QO259_19540); 3,4-dihydroxy 2-butanone 4-phosphate synthase / GTP cyclohydrolase II: ribBA (QO259_03960), ribB (QO259_16130).
2. 2,5-Diamino-6-(5-phospho-D-ribosylamino)pyrimidin-4(3H)-one => 5-Amino-6-(5'-phosphoribosylamino)uracil. 2,5-Diamino-6-(5-phospho-D-ribosylamino)pyrimidin-4(3H)-one + H2O <=> 5-Amino-6-(5'-phosphoribosylamino)uracil + Ammonia (R03459, EC 3.5.4.26). Catalysed by diaminohydroxyphosphoribosylaminopyrimidine deaminase / 5-amino-6-(5-phosphoribosylamino)uracil reductase: ribD (QO259_03955).
3. 5-Amino-6-(5'-phosphoribosylamino)uracil => 5-Amino-6-(5'-phospho-D-ribitylamino)uracil. 5-Amino-6-(5'-phospho-D-ribitylamino)uracil + NADP+ <=> 5-Amino-6-(5'-phosphoribosylamino)uracil + NADPH + H+ (R03458, EC 1.1.1.193). Catalysed by diaminohydroxyphosphoribosylaminopyrimidine deaminase / 5-amino-6-(5-phosphoribosylamino)uracil reductase: ribD.
4. 5-Amino-6-(5'-phospho-D-ribitylamino)uracil => 5-Amino-6-(1-D-ribitylamino)uracil. 5-Amino-6-(5'-phospho-D-ribitylamino)uracil + H2O <=> 5-Amino-6-(1-D-ribitylamino)uracil + Orthophosphate (R07280, EC 3.1.3.104). Catalysed by FMN hydrolase / 5-amino-6-(5-phospho-D-ribitylamino)uracil phosphatase: QO259_19850.
5. New starting compound: D-Ribulose 5-phosphate => L-3,4-Dihydroxybutan-2-one 4-phosphate. D-Ribulose 5-phosphate <=> L-3,4-Dihydroxybutan-2-one 4-phosphate + Formate (R07281, EC 4.1.99.12). Catalysed by 3,4-dihydroxy 2-butanone 4-phosphate synthase / GTP cyclohydrolase II: ribBA, ribB.
6. 5-Amino-6-(1-D-ribitylamino)uracil + L-3,4-Dihydroxybutan-2-one 4-phosphate => 6,7-Dimethyl-8-(D-ribityl)lumazine. 5-Amino-6-(1-D-ribitylamino)uracil + L-3,4-Dihydroxybutan-2-one 4-phosphate <=> 6,7-Dimethyl-8-(D-ribityl)lumazine + 2 H2O + Orthophosphate (R04457, EC 2.5.1.78). Catalysed by 6,7-dimethyl-8-ribityllumazine synthase: QO259_02000, ribE (QO259_03965).
7. 6,7-Dimethyl-8-(D-ribityl)lumazine => Riboflavin. 2 6,7-Dimethyl-8-(D-ribityl)lumazine <=> Riboflavin + 5-Amino-6-(1-D-ribitylamino)uracil (R00066, EC 2.5.1.9). Catalysed by riboflavin synthase: QO259_09460.
8. Riboflavin => FMN. ATP + Riboflavin <=> ADP + FMN (R00549, EC 2.7.1.26). Catalysed by riboflavin kinase / FMN adenylyltransferase: ribF (QO259_00425).
9. FMN => FAD. ATP + FMN <=> Diphosphate + FAD (R00161, EC 2.7.7.2). Catalysed by riboflavin kinase / FMN adenylyltransferase: ribF.

[Further reactions]
FMN => Riboflavin. FMN + H2O <=> Riboflavin + Orthophosphate (R00548, EC 3.1.3.102). Catalysed by FMN hydrolase / 5-amino-6-(5-phospho-D-ribitylamino)uracil phosphatase: QO259_19850.
Dimethylallyl phosphate + Reduced FMN => Prenylated FMNH2. Dimethylallyl phosphate + Reduced FMN <=> Prenylated FMNH2 + Orthophosphate (R11225, EC 2.5.1.129). Catalysed by flavin prenyltransferase: QO259_07210.
Dimethylallyl diphosphate => Dimethylallyl phosphate. Dimethylallyl diphosphate + H2O <=> Dimethylallyl phosphate + Orthophosphate (R12896, EC 3.6.1.-). Catalysed by ADP-ribose diphosphatase: QO259_11990.

[Modules complete in this genome]
Riboflavin biosynthesis, plants and bacteria, GTP => riboflavin/FMN/FAD (M00125)
